A KEGG organism pathway
Organism: Bacillus pumilus SAFR-032 (Prokaryotes > Bacteria > Bacilli > Bacillus)
The steps and any description are KEGG's general ones. This genome's genes are matched to them by orthology.

[Reactions]
* Propanoyl-CoA <=> Propenoyl-CoA. Electron-transferring flavoprotein + Propanoyl-CoA <=> Reduced electron-transferring flavoprotein + Propenoyl-CoA (R04432, EC 1.3.8.1). Catalysed by butyryl-CoA dehydrogenase: BPUM_3370.
* 3-Oxopropanoate => Acetyl-CoA. 3-Oxopropanoate + CoA + NAD+ <=> Acetyl-CoA + CO2 + NADH + H+ (R00705, EC 1.2.1.18, 1.2.1.27). Catalysed by malonate-semialdehyde dehydrogenase (acetylating) / methylmalonate-semialdehyde dehydrogenase: BPUM_1749.
* 3-Oxopropanoate => Acetyl-CoA. 3-Oxopropanoate + CoA + NADP+ <=> Acetyl-CoA + CO2 + NADPH + H+ (R00706, EC 1.2.1.18). Catalysed by malonate-semialdehyde dehydrogenase (acetylating) / methylmalonate-semialdehyde dehydrogenase: BPUM_1749.
* Propanoyl-CoA => (S)-Methylmalonyl-CoA. ATP + Propanoyl-CoA + HCO3- <=> ADP + Orthophosphate + (S)-Methylmalonyl-CoA (R01859, EC 6.4.1.3). Catalysed by propionyl-CoA carboxylase beta subunit: BPUM_2131.
* (S)-Methylmalonyl-CoA <=> (R)-Methylmalonyl-CoA. (R)-Methylmalonyl-CoA <=> (S)-Methylmalonyl-CoA (R02765, EC 5.1.99.1). Catalysed by methylmalonyl-CoA/ethylmalonyl-CoA epimerase: BPUM_2132.
* Oxaloacetate + Propanoyl-CoA <=> 2-Methylcitrate. 2-Methylcitrate + CoA <=> Propanoyl-CoA + Oxaloacetate + H2O (R00931, EC 2.3.3.5). Catalysed by 2-methylcitrate synthase: BPUM_2556.
* 2-Methylcitrate => (Z)-But-2-ene-1,2,3-tricarboxylate. 2-Methylcitrate <=> (Z)-But-2-ene-1,2,3-tricarboxylate + H2O (R04424, EC 4.2.1.79). Catalysed by 2-methylcitrate dehydratase: prpD (BPUM_1847).
* (Z)-But-2-ene-1,2,3-tricarboxylate <=> (2S,3R)-3-Hydroxybutane-1,2,3-tricarboxylate. (2S,3R)-3-Hydroxybutane-1,2,3-tricarboxylate <=> (Z)-But-2-ene-1,2,3-tricarboxylate + H2O (R04425, EC 4.2.1.99). Catalysed by aconitate hydratase A / 2-methylisocitrate dehydratase: BPUM_1699.
* (2S,3R)-3-Hydroxybutane-1,2,3-tricarboxylate <=> Succinate. (2S,3R)-3-Hydroxybutane-1,2,3-tricarboxylate <=> Pyruvate + Succinate (R00409, EC 4.1.3.30). Catalysed by methylisocitrate lyase: BPUM_1846.
* Propanoyl-CoA <=> Propionyladenylate. Propionyladenylate + CoA <=> AMP + Propanoyl-CoA (R00926, EC 6.2.1.1). Catalysed by acetyl-CoA synthetase: BPUM_1779, BPUM_2600, BPUM_2616.
* Propionyladenylate <=> Propanoate. ATP + Propanoate <=> Diphosphate + Propionyladenylate (R01354, EC 6.2.1.1). Catalysed by acetyl-CoA synthetase: BPUM_1779, BPUM_2600, BPUM_2616.
* Propanoyl phosphate <=> Propanoyl-CoA. Propanoyl-CoA + Orthophosphate <=> Propanoyl phosphate + CoA (R00921, EC 2.3.1.8). Catalysed by phosphate acetyltransferase: eutD (BPUM_3415).
* Thiamin diphosphate + 2-Oxobutanoate => 2-(alpha-Hydroxypropyl)thiamine diphosphate. 2-Oxobutanoate + Thiamin diphosphate <=> 2-(alpha-Hydroxypropyl)thiamine diphosphate + CO2 (R10996, EC 1.2.4.4). Catalysed by 2-oxoisovalerate dehydrogenase E1 component subunit alpha: BPUM_2144; 2-oxoisovalerate dehydrogenase E1 component subunit beta: BPUM_2143.
* 2-(alpha-Hydroxypropyl)thiamine diphosphate + Enzyme N6-(lipoyl)lysine <=> Enzyme N6-(S-propyldihydrolipoyl)lysine + Thiamin diphosphate (R10997, EC 1.2.4.4). Catalysed by 2-oxoisovalerate dehydrogenase E1 component subunit alpha: BPUM_2144; 2-oxoisovalerate dehydrogenase E1 component subunit beta: BPUM_2143.
* Enzyme N6-(S-propyldihydrolipoyl)lysine => Enzyme N6-(dihydrolipoyl)lysine + Propanoyl-CoA. Propanoyl-CoA + Enzyme N6-(dihydrolipoyl)lysine <=> CoA + Enzyme N6-(S-propyldihydrolipoyl)lysine (R10998, EC 2.3.1.168). Catalysed by 2-oxoisovalerate dehydrogenase E2 component (dihydrolipoyl transacylase): BPUM_2142.
* Enzyme N6-(dihydrolipoyl)lysine => Enzyme N6-(lipoyl)lysine. Enzyme N6-(dihydrolipoyl)lysine + NAD+ <=> Enzyme N6-(lipoyl)lysine + NADH + H+ (R07618, EC 1.8.1.4). Catalysed by dihydrolipoyl dehydrogenase: acoL (BPUM_0454), BPUM_1174, BPUM_1358, BPUM_2145.
* Propanoate <=> Propanoyl phosphate. ATP + Propanoate <=> ADP + Propanoyl phosphate (R01353, EC 2.7.2.1). Catalysed by acetate kinase: BPUM_2579.
* beta-Alanine <=> 3-Oxopropanoate. beta-Alanine + 2-Oxoglutarate <=> 3-Oxopropanoate + L-Glutamate (R00908, EC 2.6.1.19). Catalysed by 4-aminobutyrate aminotransferase / (S)-3-amino-2-methylpropionate transaminase / 5-aminovalerate transaminase: BPUM_0362.
* Acetyl-CoA => Malonyl-CoA. ATP + Acetyl-CoA + HCO3- <=> ADP + Orthophosphate + Malonyl-CoA (R00742, EC 6.4.1.2). Catalysed by acetyl-CoA carboxylase, biotin carboxylase subunit: BPUM_1784, BPUM_2166; acetyl-CoA carboxylase carboxyl transferase subunit alpha: BPUM_1125, BPUM_2563; acetyl-CoA carboxylase carboxyl transferase subunit beta: BPUM_2564; acetyl-CoA carboxylase biotin carboxyl carrier protein: BPUM_1783, BPUM_2167.
* (S)-Methylmalonate semialdehyde => Propanoyl-CoA. (S)-Methylmalonate semialdehyde + CoA + NAD+ <=> Propanoyl-CoA + CO2 + NADH + H+ (R00935, EC 1.2.1.27). Catalysed by malonate-semialdehyde dehydrogenase (acetylating) / methylmalonate-semialdehyde dehydrogenase: BPUM_1749.
* Succinate <=> Succinyl-CoA. ATP + Succinate + CoA <=> ADP + Orthophosphate + Succinyl-CoA (R00405, EC 6.2.1.5). Catalysed by succinyl-CoA synthetase alpha subunit: BPUM_1508; succinyl-CoA synthetase beta subunit: sucC (BPUM_1507).
* 2-Hydroxybutanoic acid <=> 2-Oxobutanoate. 2-Hydroxybutanoic acid + NAD+ <=> 2-Oxobutanoate + NADH + H+ (R01000, EC 1.1.1.27). Catalysed by L-lactate dehydrogenase: BPUM_0277.
* Glycerone phosphate => Methylglyoxal. Glycerone phosphate <=> Methylglyoxal + Orthophosphate (R01016, EC 4.2.3.3). Catalysed by methylglyoxal synthase: BPUM_1979.
* (S)-Lactaldehyde <=> Methylglyoxal. (S)-Lactaldehyde + NADP+ <=> Methylglyoxal + NADPH + H+ (R02260, EC 1.1.1.283). Catalysed by methylglyoxal/glyoxal reductase: BPUM_0203, BPUM_2664, BPUM_3004.

Name of this pathway: Propanoate metabolism - Bacillus pumilus SAFR-032
KEGG pathway bpu00640
Class: Metabolism > Carbohydrate metabolism

[Modules complete in this genome]
* Methylcitrate cycle (M00982)
